Mycolic acid biosynthesis - Klebsiella aerogenes KCTC 2190
KEGG pathway eae00074
Organism: Klebsiella aerogenes KCTC 2190 (Prokaryotes > Bacteria > Enterobacteria > Klebsiella)
The steps and any description are KEGG's general ones. This genome's genes are matched to them by orthology.
Class: Metabolism > Lipid metabolism

Mycolic acids are alpha-alkyl, beta-hydroxy long-chain fatty acids, which are essential components of the cell walls of mycobacteria and related bacteria such as Nocardia and Rhodococcus. The structures of mycolic acids are composed of a meromycolic chain and an alpha-branch. Functional groups and carbon chain lengths vary depending on the genus, species and strain levels of bacteria. Corynebacteria also synthesize mycolic acids, called corynomycolic acids, which are shorter and less modified than mycobacterial mycolic acids. In mycobacteria, the biosynthetic pathway starts with de novo synthesis and elongation of fatty acids by FAS I and FAS II, respectively. FAS II products undergo further elongation, desaturation and modification to produce meromycolic acids, while carboxylation of very-long-chain acyl-CoA further elongated by FAS I yields carboxyacyl-CoA (alpha-branch). Mycolic beta-ketoester formed by condensation of the activated meromycolic chain and the carboxylated acyl chain, upon reduction, leads to the mature mycolate, TMM (trehalose monomycolate). Mycolyltransferase (Ag85) then catalyzes the transfer of a mycolate from TMM to the cell wall arabinogalactan and to other TMMs to form mAGP and TDM (trehalose dimycolate), respectively.

Reactions:
- Malonyl-CoA + Acyl-carrier protein => Malonyl-[acyl-carrier protein]. Malonyl-CoA + Acyl-carrier protein <=> CoA + Malonyl-[acyl-carrier protein] (R01626, EC 2.3.1.39). Catalysed by [acyl-carrier-protein] S-malonyltransferase: EAE_12685, EAE_16370.
- Apo-[acyl-carrier protein] => Acyl-carrier protein. CoA + Apo-[acyl-carrier protein] <=> Adenosine 3',5'-bisphosphate + Acyl-carrier protein (R01625, EC 2.7.8.7). Catalysed by holo-[acyl-carrier protein] synthase: acpS (EAE_00910), EAE_12620; enterobactin synthetase component D / holo-[acyl-carrier protein] synthase: EAE_23185.

Other genes on the map:
- EAE_05595: hypothetical protein [K02078]
- EAE_05600: acyl carrier protein [K02078]
- EAE_12635: putative acyl-carrier protein [K02078]
- EAE_16380: hypothetical protein [K02078]
